One subsystem of EMBL GEMs Marinobacter daqiaonensis CGMCC 1 9167, a genome-scale metabolic model of Marinobacter daqiaonensis CGMCC 1 9167: 21 reactions and 10 genes.
The model file names no subsystems; reactions are grouped by the subsystem or pathway that their identifiers have in BiGG, VMH, KEGG or MetaCyc, so a group may be only a fragment of its pathway.

1. 3,4DHBZt2
   3,4-Dihydroxybenzoate [extracellular space] <-> 3,4-Dihydroxybenzoate [periplasm]
   Genes: WP_092011843.1

2. 4-Hydroxybenzoate transport (extracellular)
   4-Hydroxybenzoate [extracellular space] <-> 4-Hydroxybenzoate [periplasm]
   Genes: WP_092011413.1 or WP_092011889.1

3. Benzoate transport via diffusion (extracellular to periplasm)
   Benzoate [extracellular space] <-> Benzoate [periplasm]
   Genes: WP_092011413.1 or WP_092011889.1

4. Fatty acid (dodecanoate) transport via facilitated irreversible diffusion (extracellular to periplasm)
   Dodecanoate (n-C12:0) [extracellular space] -> Dodecanoate (n-C12:0) [periplasm]
   Genes: WP_092008831.1

5. Guanine transport via diffusion (extracellular to periplasm)
   Guanine [extracellular space] <-> Guanine [periplasm]
   Genes: WP_092011413.1 or WP_092011889.1

6. Hexadecanoate transport via facilitated irreversible diffusion (extracellular to periplasm)
   Hexadecanoate (n-C16:0) [extracellular space] -> Hexadecanoate (n-C16:0) [periplasm]
   Genes: WP_092008831.1

7. Hexadecenoate transport via facilitated irreversible diffusion (extracellular to periplasm)
   Hexadecenoate (n-C16:1) [extracellular space] -> Hexadecenoate (n-C16:1) [periplasm]
   Genes: WP_092008831.1

8. 4-hydroxyphenylacetate transport via diffusion (extracellular to periplasm)
   4-Hydroxyphenylacetate [extracellular space] <-> 4-Hydroxyphenylacetate [periplasm]
   Genes: WP_092008531.1

9. Isobutyrate transport via diffusion (extracellular to periplasm)
   Isobutyrate [extracellular space] <-> Isobutyrate [periplasm]
   Genes: WP_092011413.1 or WP_092011889.1

10. KDO(2)-lipid IV A transport via vector (periplasm to extracellular)
   KDO(2)-lipid IV(A) [periplasm] -> KDO(2)-lipid IV(A) [extracellular space]

11. Octadecanoate transport via facilitated irreversible diffusion (extracellular to periplasm)
   Octadecanoate (n-C18:0) [extracellular space] -> Octadecanoate (n-C18:0) [periplasm]
   Genes: WP_092008831.1

12. Octadecenoate (n-C18:1) transport via facilitated irreversible diffusion (extracellular to periplasm)
   Octadecenoate (n-C18:1) [extracellular space] -> Octadecenoate (n-C18:1) [periplasm]
   Genes: WP_092008831.1

13. Propanol transport via diffusion (extracellular to periplasm)
   1-Propanol [extracellular space] <-> 1-Propanol [periplasm]
   Genes: WP_092011413.1 or WP_092011889.1

14. Salmochelin S4 Fe III transport via ton system extracellular
   H+ [periplasm] + Salmochelin-S4-Fe-III [extracellular space] -> H+ [cytosol] + Salmochelin-S4-Fe-III [periplasm]

15. Toluene  outer membrane porin transport
   Toluene [extracellular space] <-> Toluene [periplasm]
   Genes: WP_092011413.1 or WP_092011889.1

16. Tetradecanoate transport via facilitated irreversible diffusion (extracellular to periplasm)
   Tetradecanoate (n-C14:0) [extracellular space] -> Tetradecanoate (n-C14:0) [periplasm]
   Genes: WP_092008831.1

17. Tetradecenoate transport via facilitated irreversible diffusion (extracellular to periplasm)
   Tetradecenoate (n-C14:1) [extracellular space] -> Tetradecenoate (n-C14:1) [periplasm]
   Genes: WP_092008831.1

18. Novobiocin transport via diffusion (extracellular to periplasm)
   Novobiocin [extracellular space] <-> Novobiocin [periplasm]
   Genes: none (spontaneous)

19. Novobiocin transport via TolC system
   H+ [periplasm] + Novobiocin [periplasm] -> H+ [cytosol] + Novobiocin [extracellular space]
   Genes: (WP_092011097.1 and WP_092012107.1 and WP_092016310.1) or (WP_092011097.1 and WP_092012547.1 and WP_092016310.1) or (WP_092012107.1 and WP_092012110.1 and WP_092016310.1)

20. Rifampin transport via diffusion (extracellular to periplasm)
   Rifampin [extracellular space] <-> Rifampin [periplasm]
   Genes: none (spontaneous)

21. Rifampin transport via TolC system
   H+ [periplasm] + Rifampin [periplasm] -> H+ [cytosol] + Rifampin [extracellular space]
   Genes: (WP_092011097.1 and WP_092012107.1 and WP_092016310.1) or (WP_092011097.1 and WP_092012547.1 and WP_092016310.1) or (WP_092012107.1 and WP_092012110.1 and WP_092016310.1)

Genes: WP_092011843.1, WP_092011413.1, WP_092011889.1, WP_092008831.1, WP_092008531.1, WP_092011097.1, WP_092012107.1, WP_092016310.1, WP_092012547.1, WP_092012110.1

Subsystem: Transport, Outer Membrane